Protein homeostasis > proteolysis > serine-type peptidase activities > mitochondrion Clp-type protease complex > chaperone component ClpX
Elaeis guineensis, MapMan bin assignment (PLAZA 5.0)

Identifier: 19.4.2.8.2
Parent bin: Protein homeostasis > proteolysis > serine-type peptidase activities > mitochondrion Clp-type protease complex

Genes assigned to this bin (5):
- p5.00_sc00001_p0471
- p5.00_sc00006_p0209
- p5.00_sc00034_p0076
- p5.00_sc00050_p0175
- p5.00_sc00060_p0022
